EMBL GEMs Desulfovibrio frigidus DSM 17176, a genome-scale metabolic model of Desulfovibrio frigidus DSM 17176: subsystems with one or two reactions
The model file names no subsystems; reactions are grouped by the subsystem or pathway that their identifiers have in BiGG, VMH, KEGG or MetaCyc, so a group may be only a fragment of its pathway.

Carbohydrate Metabolism
- (S)-2-Acetolactate + H+ → CO2 + R Acetoin in the cytosol. Acetolactate decarboxylase (EC 4.1.1.5), encoded by WP_031484736.1.

Propanoate metabolism
- ATP + CoA + Propionate (n-C3:0) → AMP + Propanoyl-CoA + Diphosphate in the cytosol. Acetyl-CoA synthase (propionate) (EC 6.2.1.17), encoded by WP_034602889.1.

Purine synthesis
- Adenosine + GTP → AMP + GDP + H+ in the cytosol. Adenosine kinase, encoded by WP_031479124.1.
- Adenosine + DGTP → AMP + DGDP + H+ in the cytosol. Adenosine kinase, encoded by WP_031479124.1.

Thiamine metabolism
- 5-amino-1-(5-phospho-D-ribosyl)imidazole + 2 H+ → 4-Amino-5-hydroxymethyl-2-methylpyrimidine + Glycolaldehyde + Phosphate in the cytosol. 4 amino 5 hydroxymethyl 2 methylpyrimidine synthetase, no gene assigned.

Tryptophan metabolism
- H2O + NAD+ + Indole 3 acetaldehyde → 2 H+ + NADH + Indole 3 acetate in the cytosol. Aldehyde dehydrogenase (indole-3-acetaldehyde, NAD) (EC 1.2.1.3), no gene assigned.
- 2-Oxoglutarate + L-Tryptophan ⇌ L-Glutamate + Indolepyruvate in the cytosol. Tryptophan transaminase (EC 2.6.1.27), encoded by WP_031479300.1 or WP_031484750.1.

Ubiquinone Biosynthesis
- 2-Demethylmenaquinone 8 + S-Adenosyl-L-methionine + H+ → S-Adenosyl-L-homocysteine + Menaquinol 8 in the cytosol. S-adenosylmethione:2-demthylmenaquinone methyltransferase (menaquinone 8), encoded by WP_031480630.1.

Glycine, serine and threonine metabolism
- Betaine aldehyde + H2O + NAD+ → Glycine betaine + 2 H+ + NADH in the cytosol. Betaine-aldehyde dehydrogenase (EC 1.2.1.8), encoded by WP_031484278.1.
- Glycine + H+ + Lipoylprotein → CO2 + S Aminomethyldihydrolipoylprotein in the cytosol. Glycine-cleavage complex (EC 1.4.4.2), no gene assigned.

Other Amino Acid Metabolism
- Choline + NAD+ → Betaine aldehyde + H+ + NADH in the cytosol. Choline dehydrogenase (EC 1.1.1.1), encoded by WP_031484276.1.
- L-Alanine + Reduced glutathione → Cys-Gly + 5 L Glutamyl L alanine in the cytosol. G glutamyltransferase (EC 2.3.2.2), no gene assigned.

Folate biosynthesis
- Dihydroneopterin → Glycolaldehyde + 2 Amino 4 hydroxy 6 hydroxymethyl 7 8 dihydropteridine in the cytosol. Dihydroneopterin aldolase, no gene assigned.
- Chorismate + Ammonium → 4-amino-4-deoxychorismate + H2O in the cytosol. PABB (EC 2.6.1.85), encoded by WP_084153999.1.

UTP/CTP de novo Synthesis
- (S)-Dihydroorotate + Menaquinone 6 ⇌ Orotate + Menaquinol 6 in the cytosol. DHORD3 (EC 1.3.3.1), no gene assigned.

Fatty Acid Degradation
- ATP + CoA + Tetradecanoate (n-C14:0) → AMP + Diphosphate + Tetradecanoyl-CoA (n-C14:0CoA) in the cytosol. Fatty acid  CoA ligase  tetradecanoate, encoded by WP_031480661.1 or WP_031481519.1.

Fructose and mannose metabolism
- D-Fructose 1-phosphate ⇌ Dihydroxyacetone phosphate + D-Glyceraldehyde in the cytosol. D Fructose 1 phosphate D glyceraldehyde 3 phosphate lyase (EC 4.1.2.13), encoded by WP_031481877.1.
- GTP + H+ + D-Mannose 1-phosphate → GDP-D-mannose + Diphosphate in the cytosol. Mannose 1 phosphate guanylyltransferase (EC 2.7.7.13), encoded by WP_031482545.1.

Methane metabolism
- Formate + NAD+ → CO2 + NADH in the cytosol. Formate dehydrogenase (EC 1.2.1.2), encoded by WP_031479946.1 and WP_034603029.1.

Wood Ljungadhl Pathway
- CO2 + H+ + Ferredoxin (reduced form 4:2) → Formate + Ferredoxin (oxidized form 4:2) in the cytosol. Formate Dehydrogenase(Ferredoxin dependent), encoded by WP_034603029.1 or WP_084154249.1.

Photosynthesis
- H+ + NADP+ + 2 Reduced ferredoxin ⇌ NADPH + 2 Oxidized ferredoxin in the cytosol. Ferredoxin---NADP+ reductase (EC 1.18.1.2), no gene assigned.

Galactose metabolism
- Alpha-D-Galactose 1-phosphate + H+ + UTP ⇌ Diphosphate + UDPgalactose in the cytosol. Galactose 1 phosphate uridylyltransferase (EC 2.7.7.64), no gene assigned.

One carbon pool by folate
- 5,6,7,8-Tetrahydrofolate + S Aminomethyldihydrolipoylprotein → 5,10-Methylenetetrahydrofolate + Ammonium + Dihydrolipolprotein in the cytosol. Glycine cleavage complex (EC 2.1.2.10), encoded by WP_031484221.1.

Membrane Metabolism
- 5 L Glutamyl L alanine → L-Alanine + 5-Oxoproline in the cytosol. GGLUCT2, no gene assigned.

Putative Transporters
- 4-Aminobutanoate [cytosol] + L-Glutamate [extracellular space] ⇌ L-Glutamate [cytosol] + 4-Aminobutanoate [extracellular space]. 4-aminobutyrate/glutamate antiport, encoded by WP_031482453.1.

Carbohydrates and related molecules
- 2 Glyoxylate + H+ → CO2 + 2 Hydroxy 3 oxopropanoate in the cytosol. Glyoxalate carboligase (EC 4.1.1.47), no gene assigned.
- (R)-Glycerate + NAD+ ⇌ H+ + NADH + 2 Hydroxy 3 oxopropanoate in the cytosol. 2 hydroxy 3 oxopropionate reductase  NAD (EC 1.1.1, 1.1.1.60), encoded by WP_034602980.1.

Glyoxylate and dicarboxylate metabolism
- Glycolate + O2 → Glyoxylate + Hydrogen peroxide in the cytosol. Glycolate oxidase (EC 1.1.3.15), encoded by WP_031479280.1.
- Glyoxylate + L-Serine ⇌ Glycine + Hydroxypyruvate in the cytosol. Serine-glyoxilate aminotransferase (EC 2.6.1.45), no gene assigned.

Tyrosine metabolism
- 2-Hydroxyhepta-2-4-dienedioate ⇌ 2-Oxohept-3-ene-1,7-dioate in the cytosol. 2-hydroxyhepta-2,4-diene-1,7-dioate isomerase, encoded by WP_031479553.1.
- H2O + 2-Oxohept-3-ene-1,7-dioate → 2,4-Dihydroxyhept-2-enedioate in the cytosol. 2-oxo-hept-3-ene-1,7-dioate hydratase (EC 4.2.1.-), no gene assigned.

Central Metabolism
- Myo-Inositol + NAD+ → H+ + NADH + 2-Inosose in the cytosol. Inositol 2-dehydrogenase (EC 1.1.1.18), encoded by WP_034602991.1.
- 2-Oxoglutarate + CoA + Ferredoxin (oxidized form 4:2) → CO2 + H+ + Succinyl-CoA + Ferredoxin (reduced form 4:2) in the cytosol. 2-ketoglutarate ferredoxin oxidoreductase, encoded by WP_031483741.1 and WP_031483743.1 and WP_031483745.1 and WP_031483747.1.

Lipids
- Acetyl-CoA + 17 H+ + 6 Malonyl-CoA + 12 NADPH → 6 CO2 + 7 CoA + 5 H2O + 12 NADP+ + Tetradecanoate (n-C14:0) in the cytosol. B-ketoacyl synthetase (n-C14:0) (EC 2.3.1.41), encoded by WP_031480839.1 and WP_031482506.1.

Fatty acid elongation
- Acetyl-CoA + 20 H+ + 7 Malonyl-CoA + 14 NADPH → 7 CO2 + 8 CoA + 6 H2O + Hexadecanoate (n-C16:0) + 14 NADP+ in the cytosol. B-ketoacyl synthetase (palmitate, n-C16:0) (EC 2.3.1.85), encoded by WP_031480839.1 and WP_031482506.1.

Channel-type facilitator
- Potassium [cytosol] + H+ [extracellular space] → H+ [cytosol] + Potassium [extracellular space]. Potassium transport out via proton antiport, encoded by WP_031483795.1.

Starch and sucrose metabolism
- H2O + Maltose → 2 D-Glucose in the cytosol. Alpha glucosidase (EC 3.2.1.20), encoded by WP_031479904.1.

Inositol phosphate metabolism
- D-Glucose 6-phosphate → 1D-myo-Inositol 1-phosphate in the cytosol. Myo Inositol 1 phosphate synthase (EC 5.5.1.4), encoded by WP_031483420.1.

Mannitol Metabolism
- NAD+ + D-Mannitol → D-Fructose + H+ + NADH in the cytosol. Mannitol dehydrogenase (fructose) (EC 1.1.1.67), encoded by WP_031479419.1.
- NAD+ + D-Mannitol ⇌ H+ + D-Mannose + NADH in the cytosol. Mannitol dehydrogenase (EC 1.1.1.255), encoded by WP_031479419.1.

Biomass and maintenance functions
- ATP + H2O → ADP + H+ + Phosphate in the cytosol. Nucleoside-triphosphatase (ATP) (EC 3.6.4.9), encoded by WP_031483678.1 or WP_031484380.1 or WP_031485307.1.
- ATP + H2O → ADP + H+ + Phosphate in the cytosol. ATP maintenance requirement (EC 3.6.1.15, 3.6.1.3, 3.6.1.5), spontaneous (no gene).

Nitrite metabolism
- Nitrate + Reduced thioredoxin → H2O + Nitrite + Oxidized thioredoxin in the cytosol. NTRARz, encoded by WP_031481720.1.

Valine, leucine and isoleucine degradation
- (S)-3-Methyl-2-oxopentanoate + CoA + NAD+ → CO2 + NADH + 2-Methylbutanoyl-CoA in the cytosol. 2-oxoisovalerate dehydrogenase (acylating; 3-methyl-2-oxopentanoate) (EC 1.2.1.25), no gene assigned.

Glutathione metabolism
- ATP + 2 H2O + 5-Oxoproline → ADP + L-Glutamate + H+ + Phosphate in the cytosol. 5-Oxoproline amidohydrolase (ATP-hydrolysing) (ir) (EC 3.5.2.9), encoded by WP_031483053.1 or WP_031483056.1.

Gluconeogenesis
- H+ + Pyruvate + Lipoamide → CO2 + S-Acetyldihydrolipoamide in the cytosol. Pyruvate dehydrogenase (lipoamide) (EC 1.2.4.1), no gene assigned.
- CoA + S-Acetyldihydrolipoamide ⇌ Acetyl-CoA + Dihydrolipoamide in the cytosol. Pyruvate dehydrogenase (dihydrolipoamide) reversible (EC 2.3.1.12), no gene assigned.

Vitamin B6 metabolism
- O2 + Pyridoxine → Hydrogen peroxide + Pyridoxal in the cytosol. Pyridoxine oxidase (EC 1.4.3.5), encoded by WP_031484106.1.

Nucleotides
- ATP + H+ + Sulfate → Adenosine 5'-phosphosulfate + Diphosphate in the cytosol. Sulfate adenylyltransferase (EC 2.7.7.4), encoded by WP_031481350.1.

Glycogen and sucrose metabolism
- D-Fructose 6-phosphate + UDPglucose → H+ + Sucrose 6-phosphate + UDP in the cytosol. Sucrose phosphate synthase (EC 2.4.1.14), encoded by WP_031484508.1.

Oxidoreduction of electron transfer metabolites
- H+ + NADPH + Succinyl-CoA ⇌ CoA + NADP+ + Succinic semialdehyde in the cytosol. Succinyl-coA reductase (NADPH) (EC 1.2.1.76), no gene assigned.

SUCC transport
- ATP [cytosol] + H2O [cytosol] + Succinate [extracellular space] → ADP [cytosol] + H+ [cytosol] + Phosphate [cytosol] + Succinate [cytosol]. Succinate transport via ABC system, encoded by WP_031485458.1.

Lipopolysaccharide biosynthesis
- DTDP-L-rhamnose + NADP+ ⇌ DTDP-4-dehydro-6-deoxy-L-mannose + H+ + NADPH in the cytosol. DTDP-4-dehydrorhamnose reductase (EC 1.1.1.133), no gene assigned.

Cofactor and Prosthetic Group Metabolism
- Hydrogen peroxide + Reduced thioredoxin → 2 H2O + Oxidized thioredoxin in the cytosol. Hydrogen peroxide reductase (thioredoxin) (EC 1.11.1.16), encoded by (WP_031480129.1 and WP_031485227.1) or (WP_031481720.1 and WP_031482486.1).

ATP-driven transport
- ATP [cytosol] + H2O [cytosol] + L-Threonine [extracellular space] → ADP [cytosol] + H+ [cytosol] + Phosphate [cytosol] + L-Threonine [cytosol]. L-threonine transport via ABC system, encoded by WP_031480170.1 and WP_031480172.1 and WP_031480174.1 and WP_031481336.1 and WP_031483701.1.

Nucleotides and nucleic acids
- 2 H2O + O2 + Urate → Allantoin + CO2 + Hydrogen peroxide in the cytosol. Uricase (EC 1.7.3.3), no gene assigned.